Organism: Geobacillus subterraneus. Proteins placed by automatic annotation (unreviewed entries).

Member: 6-carboxytetrahydropterin synthase (EC 4.1.2.50). Genes: queD (GsuE55_17580, A0A679FQQ1)
  7,8-dihydroneopterin 3'-triphosphate + H2O = 6-carboxy-5,6,7,8-tetrahydropterin + triphosphate + acetaldehyde + 2 H(+) [RHEA:27966]
Member: 7-carboxy-7-deazaguanine synthase (EC 4.3.99.3). Genes: queE (GsuE55_17570, A0A679FVY9)
  6-carboxy-5,6,7,8-tetrahydropterin + H(+) = 7-carboxy-7-carbaguanine + NH4(+) [RHEA:27974]
Member: 7-cyano-7-deazaguanine synthase (EC 6.3.4.20). Genes: queC (GsuE55_17590, A0A679FT69)
  7-carboxy-7-carbaguanine + NH4(+) + 2 ATP = 7-cyano-7-carbaguanine + 2 AMP + 2 diphosphate + 2 H(+) [RHEA:27982]

Pathway: 7-cyano-7-deazaguanine biosynthesis (purine metabolism) in Geobacillus subterraneus.
